A KEGG organism pathway
Organism: Clostridium drakei (Prokaryotes > Bacteria > Clostridia > Clostridium)
The steps and any description are KEGG's general ones. This genome's genes are matched to them by orthology.

[Reaction sequence 1 (genes listed for only part of it)]
(1) 3-Phospho-D-glycerate => 3-Phosphonooxypyruvate. 3-Phospho-D-glycerate + NAD+ <=> 3-Phosphonooxypyruvate + NADH + H+ (R01513, EC 1.1.1.95). Catalysed by D-3-phosphoglycerate dehydrogenase / 2-oxoglutarate reductase: B9W14_20620, B9W14_24780, B9W14_21035.
(2) 3-Phosphonooxypyruvate => O-Phospho-L-serine. O-Phospho-L-serine + 2-Oxoglutarate <=> 3-Phosphonooxypyruvate + L-Glutamate (R04173, EC 2.6.1.52). Catalysed by phosphoserine aminotransferase: B9W14_24790.
(3) O-Phospho-L-serine => L-Serine. Reaction R00582. No gene is listed for this step.

[Reaction sequence 2 (genes listed for only part of it)]
(1) D-Ribulose 5-phosphate + Formaldehyde => D-arabino-Hex-3-ulose 6-phosphate. Reaction R05338. No gene is listed for this step.
(2) D-arabino-Hex-3-ulose 6-phosphate => D-Fructose 6-phosphate. Reaction R05339. No gene is listed for this step.
(3) D-Fructose 6-phosphate => D-Fructose 1,6-bisphosphate. ATP + D-Fructose 6-phosphate <=> ADP + D-Fructose 1,6-bisphosphate (R00756, EC 2.7.1.11). Catalysed by 6-phosphofructokinase 1: B9W14_23000, B9W14_16675.
(4) D-Fructose 1,6-bisphosphate <=> D-Glyceraldehyde 3-phosphate. D-Fructose 1,6-bisphosphate <=> Glycerone phosphate + D-Glyceraldehyde 3-phosphate (R01068, EC 4.1.2.13). Catalysed by fructose-bisphosphate aldolase, class II: B9W14_00175, B9W14_00560, B9W14_00565, B9W14_17955, B9W14_12775, B9W14_16690.

[Further reactions]
- Glycine => L-Serine. 5,10-Methylenetetrahydrofolate + Glycine + H2O <=> Tetrahydrofolate + L-Serine (R00945, EC 2.1.2.1). Catalysed by glycine hydroxymethyltransferase: B9W14_04940.
- 2-Phospho-D-glycerate <=> Phosphoenolpyruvate. 2-Phospho-D-glycerate <=> Phosphoenolpyruvate + H2O (R00658, EC 4.2.1.11). Catalysed by enolase 1/2/3: B9W14_00420.
- CO2 => Formylmethanofuran. Formylmethanofuran + 2 Oxidized ferredoxin + H2O <=> Methanofuran + 2 Reduced ferredoxin + CO2 + 2 H+ (R03015, EC 1.2.7.12). Catalysed by formylmethanofuran dehydrogenase subunit E: B9W14_01855.
- Coenzyme M 7-mercaptoheptanoylthreonine-phosphate heterodisulfide => Coenzyme B + Coenzyme M. Coenzyme B + Coenzyme M + 2 Reduced ferredoxin + 2 CO2 + 2 H+ <=> Coenzyme M 7-mercaptoheptanoylthreonine-phosphate heterodisulfide + 2 Oxidized ferredoxin + 2 Formate (R11944, EC 1.8.98.6). Catalysed by formate dehydrogenase (coenzyme F420) alpha subunit: B9W14_17240.
- Acetate <=> Acetyl phosphate. ATP + Acetate <=> ADP + Acetyl phosphate (R00315, EC 2.7.2.1). Catalysed by acetate kinase: B9W14_05450.
- Acetyl phosphate <=> Acetyl-CoA. Acetyl-CoA + Orthophosphate <=> CoA + Acetyl phosphate (R00230, EC 2.3.1.8). Catalysed by phosphate acetyltransferase: B9W14_05445.
- Acetyl-CoA => 5-Methyl-5,6,7,8-tetrahydromethanopterin. Acetyl-CoA + 5,6,7,8-Tetrahydromethanopterin <=> CoA + 5-Methyl-5,6,7,8-tetrahydromethanopterin + CO (R09096). Catalysed by acetyl-CoA decarbonylase/synthase, CODH/ACS complex subunit delta: B9W14_22265; acetyl-CoA decarbonylase/synthase, CODH/ACS complex subunit gamma: B9W14_22260.
- (2R)-O-Phospho-3-sulfolactate => (2R)-3-Sulfolactate. (2R)-O-Phospho-3-sulfolactate + H2O <=> (2R)-3-Sulfolactate + Orthophosphate (R05789, EC 3.1.3.71). Catalysed by 2-phosphosulfolactate phosphatase: B9W14_24075.
- Dimethylamine => 2-(Methylthio)ethanesulfonate. Dimethylamine + Coenzyme M <=> 2-(Methylthio)ethanesulfonate + Methylamine (R09999, EC 2.1.1.247, 2.1.1.249). Catalysed by dimethylamine corrinoid protein: B9W14_11750, B9W14_03680.
- D-Fructose 1,6-bisphosphate => D-Fructose 6-phosphate. D-Fructose 1,6-bisphosphate + H2O <=> D-Fructose 6-phosphate + Orthophosphate (R00762, EC 3.1.3.11). Catalysed by fructose-1,6-bisphosphatase II: B9W14_11830; fructose-1,6-bisphosphatase III: B9W14_19230.
- CO2 <=> CO. CO + H2O + 2 Oxidized ferredoxin <=> CO2 + 2 Reduced ferredoxin + 2 H+ (R07157, EC 1.2.7.4). Catalysed by anaerobic carbon-monoxide dehydrogenase iron sulfur subunit: B9W14_05785, B9W14_11695, B9W14_15840; anaerobic carbon-monoxide dehydrogenase catalytic subunit: B9W14_22310, B9W14_01390, B9W14_11700, B9W14_13030.
- CO => Acetyl-CoA. Acetyl-CoA + Tetrahydrosarcinapterin <=> CoA + 5-Methyl-H4SPT + CO (R10219). Catalysed by acetyl-CoA decarbonylase/synthase, CODH/ACS complex subunit delta: B9W14_22265; acetyl-CoA decarbonylase/synthase, CODH/ACS complex subunit gamma: B9W14_22260.
- L-Serine => 5,10-Methylenetetrahydromethanopterin. L-Serine + 5,6,7,8-Tetrahydromethanopterin <=> 5,10-Methylenetetrahydromethanopterin + Glycine + H2O (R09099, EC 2.1.2.1). Catalysed by glycine hydroxymethyltransferase: B9W14_04940.
- 2-Phospho-D-glycerate <=> 3-Phospho-D-glycerate (R01518, EC 5.4.2.12). Catalysed by 2,3-bisphosphoglycerate-independent phosphoglycerate mutase: B9W14_00415.
- CO2 => Formate. Formate + NADP+ <=> CO2 + NADPH + H+ (R00134, EC 1.17.1.10). Catalysed by formate dehydrogenase (NADP+) beta subunit: B9W14_11420.
- CO2 => Formate. CO2 + Hydrogen <=> Formate (R12754, EC 1.17.98.5). Catalysed by formate dehydrogenase (hydrogenase) / hydrogen-dependent carbon dioxide reductase: B9W14_06825, B9W14_20090; iron hydrogenase HydA2: B9W14_20065; FeS-containing electron transfer protein: B9W14_20060, B9W14_20070.
- Formate => CO2. Formate + Coenzyme F420 <=> CO2 + Reduced coenzyme F420 (R10797, EC 1.17.98.3). Catalysed by formate dehydrogenase (coenzyme F420) alpha subunit: B9W14_17240.
- Formylmethanofuran => Formate. Formylmethanofuran + H2O <=> Formate + Methanofuran (R08060, EC 1.2.7.12). Catalysed by formylmethanofuran dehydrogenase subunit E: B9W14_01855.
- Acetyl-CoA => Pyruvate. 2 Reduced ferredoxin + Acetyl-CoA + CO2 + 2 H+ <=> 2 Oxidized ferredoxin + Pyruvate + CoA (R01196, EC 1.2.7.1). Catalysed by pyruvate ferredoxin oxidoreductase alpha subunit: porA (B9W14_09020), B9W14_07010; pyruvate ferredoxin oxidoreductase beta subunit: B9W14_09025, B9W14_07015; pyruvate ferredoxin oxidoreductase delta subunit: B9W14_09015, B9W14_07005; pyruvate ferredoxin oxidoreductase gamma subunit: B9W14_09010, B9W14_07000.

The pathway described above: Methane metabolism - Clostridium drakei
KEGG pathway cdrk00680
Class: Metabolism > Energy metabolism
